Cell cycle organisation > DNA replication > preinitiation > origin recognition complex > component ORC4
Olea europaea, MapMan bin assignment (PLAZA 5.0)

Identifier: 13.2.1.1.4
Parent bin: Cell cycle organisation > DNA replication > preinitiation > origin recognition complex

Genes assigned to this bin (1):
- Oeu064207.2
